Vesicle trafficking > endocytic trafficking > ESCRT-mediated sorting > ESCRT-III complex > component VPS20
Glycine max, MapMan bin assignment (PLAZA 5.0)

Identifier: 22.4.1.3.1
Parent bin: Vesicle trafficking > endocytic trafficking > ESCRT-mediated sorting > ESCRT-III complex

Genes assigned to this bin (2):
- LOC100775459 (vacuolar protein sorting-associated protein 20 homolog 2)
- LOC100820408 (vacuolar protein sorting-associated protein 20 homolog 2-like)
